A KEGG organism pathway
Organism: Atta colombica (Eukaryotes > Animals > Insects > Hymenoptera)
The steps and any description are KEGG's general ones. This genome's genes are matched to them by orthology.
Only part of this genome's gene assignments is listed here.

Genes
* Bx42 (108694273): SNW domain-containing protein 1 [K06063]
* 108687819: peptidyl-prolyl cis-trans isomerase E [K09564; EC 5.2.1.8]
* 108685976: peptidyl-prolyl cis-trans isomerase H [K09567; EC 5.2.1.8]
* Prp19 (108689268): pre-mRNA-processing factor 19 [K10599; EC 2.3.2.27]
* SmB (108690321): small nuclear ribonucleoprotein B and B' [K11086]
* 108687161: probable small nuclear ribonucleoprotein Sm D1 [K11087]
* SmD3 (108687505): small nuclear ribonucleoprotein D3 [K11088]
* U2A (108686330): U2 small nuclear ribonucleoprotein A' [K11092]
* snRNP-U1-70K (108694214): U1 small nuclear ribonucleoprotein 70kDa [K11093]
* snf (108688109): U2 small nuclear ribonucleoprotein B'' [K11094]
* snRNP-U1-C (108690932): U1 small nuclear ribonucleoprotein C [K11095]
* SmD2 (108685512): small nuclear ribonucleoprotein D2 [K11096]
* SmF (108690526): small nuclear ribonucleoprotein F [K11098]
* 108685390: U4\/U6.U5 tri-snRNP-associated protein 1 [K11984]
* 108687530: U6 snRNA-associated Sm-like protein LSm2 [K12621]
* LSm3 (108689544): U6 snRNA-associated Sm-like protein LSm3 [K12622]
* 108685650: U6 snRNA-associated Sm-like protein LSm4 [K12623]
* 108686620: U6 snRNA-associated Sm-like protein LSm5 [K12624]
* 108694989: U6 snRNA-associated Sm-like protein LSm6 [K12625]
* LSm7 (108685436): U6 snRNA-associated Sm-like protein LSm7 [K12626]
* 108684477: U6 snRNA-associated Sm-like protein LSm8 [K12627]
* U4-U6-60K (108695099): U4/U6 small nuclear ribonucleoprotein PRP4 [K12662]
* Cypl (108694374): peptidyl-prolyl cis-trans isomerase-like 1 [K12733; EC 5.2.1.8]
* Hrb87F (108687277): heterogeneous nuclear ribonucleoprotein A1/A3 [K12741]
* Prp5 (108686217): probable ATP-dependent RNA helicase DDX46 [K12811; EC 5.6.2.7]
* Hel25E (108685738): ATP-dependent RNA helicase WM6 isoform X1 [K12812; EC 5.6.2.7]
* l(2)37Cb (108690359): putative pre-mRNA-splicing factor ATP-dependent RNA helicase DHX16 [K12813; EC 5.6.2.6]
* l(1)G0007 (108694628): pre-mRNA-splicing factor ATP-dependent RNA helicase PRP16 [K12815; EC 5.6.2.6]
* 108690872: pre-mRNA-processing factor 17 [K12816]
* Prp18 (108692472): pre-mRNA-splicing factor 18 [K12817]
* pea (108684185): ATP-dependent RNA helicase DHX8 [K12818; EC 5.6.2.6]
* Dhx15 (108689032): putative pre-mRNA-splicing factor ATP-dependent RNA helicase PRP1 isoform X1 [K12820; EC 5.6.2.6]
* Prp40 (108689581): pre-mRNA-processing factor 40 [K12821]
* 108691426: RNA-binding protein 25 [K12822]
* 108688530: ATP-dependent RNA helicase dbp2-like [K12823; EC 5.6.2.7]
* 108688531: ATP-dependent RNA helicase dbp2-like [K12823; EC 5.6.2.7]
* 108691329: transcription elongation regulator 1 [K12824]
* Sf3a1 (108691031): splicing factor 3A subunit 1 [K12825]
* Sf3a2 (108692863): splicing factor 3A subunit 2 [K12826]
* noi (108690923): splicing factor 3A subunit 3 [K12827]
* Sf3b1 (108693416): splicing factor 3B subunit 1 [K12828]
* Sf3b2 (108688147): splicing factor 3B subunit 2 [K12829]
* Sf3b3 (108690250): splicing factor 3B subunit 3 [K12830]
* Spx (108690005): splicing factor 3B subunit 4 [K12831]
* Sf3b5 (108689393): splicing factor 3B subunit 5 [K12832]
* Sf3b6 (108694445): pre-mRNA branch site protein p14 [K12833]
* Phf5a (108691613): PHD finger-like domain-containing protein 5A [K12834]
* 108684670: ATP-dependent RNA helicase DDX42 [K12835; EC 5.6.2.7]
* U2af50 (108687719): splicing factor U2AF 65 kDa subunit [K12837]
* Spf30 (108685714): survival of motor neuron-related-splicing factor 30 [K12839]
* Spf45 (108688098): splicing factor 45 [K12840]
* scaf6 (108690455): calcium homeostasis endoplasmic reticulum protein [K12841]
* 108689360: U2-associated protein SR140 [K12842]
* Prp3 (108694804): U4/U6 small nuclear ribonucleoprotein PRP3 [K12843]
* Prp31 (108687274): U4/U6 small nuclear ribonucleoprotein PRP31 [K12844]
* hoip (108692372): U4/U6 small nuclear ribonucleoprotein SNU13 [K12845]
* ytr (108688079): U4/U6.U5 tri-snRNP-associated protein 3 [K12846]
* Usp39 (108687532): U4/U6.U5 tri-snRNP-associated protein 2 [K12847]
* 108689252: U4/U6.U5 tri-snRNP component SNU23 [K12848]
* Prp38 (108686898): pre-mRNA-splicing factor 38A [K12849]
* 108688913: pre-mRNA-splicing factor 38B [K12850]
* 108692334: 116 kDa U5 small nuclear ribonucleoprotein component [K12852]
* l(3)72Ab (108686426): putative U5 small nuclear ribonucleoprotein 200 kDa helicase [K12854; EC 5.6.2.6]
* Prp6 (108684720): pre-mRNA-processing factor 6 [K12855]
* Prp8 (108686290): pre-mRNA-processing factor 8 [K12856]
* 108693211: Prp8 binding protein [K12857]
* 108692175: probable ATP-dependent RNA helicase DDX23 isoform X1 [K12858; EC 5.6.2.7]
* Dim1 (108689614): U5 snRNP protein, DIM1 family [K12859]
* Cdc5 (108693757): pre-mRNA-splicing factor CDC5/CEF1 [K12860]
* BCAS2 (108688120): pre-mRNA-splicing factor SPF27 [K12861]
* Tango4 (108686778): pleiotropic regulator 1 [K12862]
* c12.1 (108685314): protein CWC15 [K12863]
* 108687795: beta-catenin-like protein 1 [K12864]
* PQBP1 (108695122): polyglutamine-binding protein 1 [K12865]
* 108692481: WW domain-binding protein 11 [K12866]
* crn (108689270): crooked neck [K12869]
* 108687236: pre-mRNA-splicing factor ISY1 [K12870]
* 108688219: pre-mRNA-splicing factor RBM22/SLT11 [K12872]
* l(1)10Bb (108685170): bud site selection protein 31 [K12873]
* 108686144: intron-binding protein aquarius [K12874]
* Acn (108686141): apoptotic chromatin condensation inducer in the nucleus [K12875]
* tsu (108690637): RNA-binding protein 8A [K12876]
* mago (108687470): protein mago nashi [K12877]
* Hpr1 (108684385): THO complex subunit 1 [K12878]
* tho2 (108686792): THO complex subunit 2 [K12879]
* tex (108689206): THO complex subunit 3 [K12880]
* Ref1 (108688686): THO complex subunit 4 [K12881]
* Cbp80 (108693659): nuclear cap-binding protein subunit 1 [K12882]
* Cbp20 (108693670): nuclear cap-binding protein subunit 2 [K12883]
* SF2 (108687335): serine/arginine-rich splicing factor 1 [K12890]
* SC35 (108690255): serine/arginine-rich splicing factor 2/8 [K12891]
* B52 (108687788): serine/arginine-rich splicing factor 4/5/6 [K12893]
* 108691209: serine/arginine-rich splicing factor 7 [K12896]
* 108692862: transformer-2 protein [K12897]
* 108688140: eukaryotic initiation factor 4A-III [K13025; EC 5.6.2.7]
* SF1 (108692055): splicing factor 1 [K13095]
* 108687178: RNA-binding protein FUS [K13098]
* 108686114: pre-mRNA-splicing factor CWC26 [K13106]
* SLIRP2 (108692094): RNA-binding motif protein, X-linked 2 [K13107]
* 108688719: smad nuclear-interacting protein 1 [K13108]
* thoc5 (108689237): THO complex subunit 5 [K13174]
* thoc6 (108691248): THO complex subunit 6 [K13175]
* btz (108687121): protein CASC3 [K14323]
* 108695089: pre-mRNA-splicing factor CWC25 [K28450]
* 108694315: splicing factor YJU2 [K28527]

Name of this pathway: Spliceosome - Atta colombica
KEGG pathway acoc03040
Class: Genetic Information Processing > Transcription

After transcription, eukaryotic mRNA precursors contain protein-coding exons and noncoding introns. In the following splicing, introns are excised and exons are joined by a macromolecular complex, the spliceosome. The standard spliceosome is made up of five small nuclear ribonucleoproteins (snRNPs), U1, U2, U4, U5, and U6 snRNPs, and several spliceosome-associated proteins (SAPs). Spliceosomes are not a simple stable complex, but a dynamic family of particles that assemble on the mRNA precursor and help fold it into a conformation that allows transesterification to proceed. Various spliceosome forms (e.g. A-, B- and C-complexes) have been identified.
